Organism: Sequoiadendron giganteum
Source: MapMan bin assignment (PLAZA 5.0)

Genes assigned to this bin (1):
- SEGI_13419

MapMan bin: Protein homeostasis > ubiquitin-proteasome system > membrane-associated protein degradation > ER-associated protein degradation (ERAD) > delivery to proteasome > ubiquitin shuttling factor (DSK2)
Identifier: 19.2.4.2.4.3
Parent bin: Protein homeostasis > ubiquitin-proteasome system > membrane-associated protein degradation > ER-associated protein degradation (ERAD) > delivery to proteasome
